XMP biosynthesis via de novo pathway in Enterocloster lavalensis

Class: Purine metabolism. Proteins placed by automatic annotation (unreviewed entries).

Sub-pathway: XMP from IMP
Step 1 of 1: IMP dehydrogenase (EC 1.1.1.205). Genes: guaB (SAMN05216313_1062, A0A1I0E9U8)
  IMP + NAD(+) + H2O = XMP + NADH + H(+) [RHEA:11708]
